XMP biosynthesis via salvage pathway in Bifidobacterium reuteri DSM 23975

Class: Purine metabolism. Proteins placed by automatic annotation (unreviewed entries).

Sub-pathway: XMP from xanthine
Step 1 of 1: xanthine phosphoribosyltransferase (EC 2.4.2.22). Genes: xpt (BREU_0181, A0A087CV57)
  XMP + diphosphate = xanthine + 5-phospho-alpha-D-ribose 1-diphosphate [RHEA:10800]
